Organism: Galdieria sulphuraria
Source: MapMan bin assignment (Mercator4 X4, Ensembl Plants 39)

Subgroup 1 (1):
- Gasu_41870 (NADH dehydrogenase)

Subgroup 2 (1):
Gasu_41870

Subgroup 3 (1):
Gasu_20690

MapMan bin: Cellular respiration > oxidative phosphorylation > alternative NAD(P)H dehydrogenase activities > type-II NAD(P)H dehydrogenase activities
Identifier: 2.4.2.1
Parent bin: Cellular respiration > oxidative phosphorylation > alternative NAD(P)H dehydrogenase activities
Child terms with annotated genes: Cellular respiration > oxidative phosphorylation > alternative NAD(P)H dehydrogenase activities > type-II NAD(P)H dehydrogenase activities > NDA-type NAD(P)H dehydrogenase (1); Cellular respiration > oxidative phosphorylation > alternative NAD(P)H dehydrogenase activities > type-II NAD(P)H dehydrogenase activities > NDB-type NAD(P)H dehydrogenase (1); Cellular respiration > oxidative phosphorylation > alternative NAD(P)H dehydrogenase activities > type-II NAD(P)H dehydrogenase activities > NDC-type NAD(P)H dehydrogenase (1)
